Organism: Corynebacterium endometrii. Proteins placed by automatic annotation (unreviewed entries).

Sub-pathway: sn-glycerol 3-phosphate from glycerol
Step 1 of 1: glycerol kinase (EC 2.7.1.30). Genes: glpK (CENDO_10655, A0A4P7QK77)
  glycerol + ATP = sn-glycerol 3-phosphate + ADP + H(+) [RHEA:21644]

Pathway: glycerol degradation via glycerol kinase pathway (polyol metabolism) in Corynebacterium endometrii.
